Haecon_GEMv09 (haecon-GEM): Formation and hydrolysis of cholesterol esters
Organism: Haemonchus contortus
179 reactions and 2 genes.

reaction | equation | compartment | EC | gene rule | PMID
MAR03537 | cholesterol-ester plasma pool → 0.0001 cholesterol-ester-10,13,16,19-docosa + 0.0001 cholesterol-ester-10,13,16-docosa + 0.0001 cholesterol-ester-10-hepta + 0.0001 cholesterol-ester-11,14,17-eico + 0.0001 cholesterol-ester-11,14-eicosa + 0.0001 cholesterol-ester-11-docose + 0.0001 cholesterol-ester-11-eico + 0.0001 cholesterol-ester-12,15,18,21-tetracosa + 0.0001 cholesterol-ester-13,16,19-doco + 0.0001 cholesterol-ester-13,16-docosa + 0.0001 cholesterol-ester-13-docose + 0.0001 cholesterol-ester-13-eicose + 0.0001 cholesterol-ester-13-octade + 0.0001 cholesterol-ester-15-tetra + 0.0041 cholesterol-ester-4,7,10,13,16,19-doco + 0.0001 cholesterol-ester-4,7,10,13,16-docosa + 0.0071 cholesterol-ester-5,8,11,14,17-eico + 0.0001 cholesterol-ester-5,8,11-eico + 0.0001 cholesterol-ester-5-tetra + 0.0001 cholesterol-ester-6,9,12,15,18,21-tetra + 0.0001 cholesterol-ester-6,9,12,15,18-tetraco + 0.0001 cholesterol-ester-6,9,12,15-octa + 0.0001 cholesterol-ester-6,9-octa + 0.0001 cholesterol-ester-7,10,13,16,19-docosa + 0.0001 cholesterol-ester-7,10,13,16-docosa + 0.0406 cholesterol-ester-7-hexa + 0.0001 cholesterol-ester-7-octade + 0.0001 cholesterol-ester-7-tetrade + 0.0001 cholesterol-ester-8,11,14,17-eico + 0.0001 cholesterol-ester-8,11-eico + 0.0001 cholesterol-ester-9,12,15,18,21-tetra + 0.0001 cholesterol-ester-9,12,15,18-tetraco + 0.0001 cholesterol-ester-9-eicose + 0.0001 cholesterol-ester-9-heptade + 0.0001 cholesterol-ester-9-octa + 0.0001 cholesterol-ester-9-tetrade + 0.0518 cholesterol-ester-arach + 0.0001 cholesterol-ester-cis-vac + 0.005 cholesterol-ester-dihomo-gamma + 0.0001 cholesterol-ester-docosa + 0.0001 cholesterol-ester-eico + 0.0001 cholesterol-ester-gamma-lin + 0.0001 cholesterol-ester-heneico + 0.0001 cholesterol-ester-hepta + 0.0001 cholesterol-ester-hexacosa + 0.0001 cholesterol-ester-hexecose + 0.0001 cholesterol-ester-laur + 0.5254 cholesterol-ester-lin + 0.0061 cholesterol-ester-linolen + 0.0081 cholesterol-ester-myrist + 0.0001 cholesterol-ester-nanode + 0.1958 cholesterol-ester-ol + 0.138 cholesterol-ester-palm + 0.0001 cholesterol-ester-palmn + 0.0001 cholesterol-ester-penta + 0.0132 cholesterol-ester-stea + 0.0001 cholesterol-ester-tetraco + 0.0001 cholesterol-ester-trico + 0.0001 cholesterol-ester-tridec | lysosome | - | - | -
Steryl-ester acylhydrolase | cholesterol-ester-10,13,16,19-docosa + H2O → 10,13,16,19-docosatetraenoic acid + cholesterol + H+ | lysosome | 3.1.1.13 | V3C99_014168 | -
Steryl-ester acylhydrolase | cholesterol-ester-10,13,16-docosa + H2O → 10,13,16-docosatriynoic acid + cholesterol + H+ | lysosome | 3.1.1.13 | V3C99_014168 | -
Steryl-ester acylhydrolase | cholesterol-ester-10-hepta + H2O → (10Z)-heptadecenoic acid + cholesterol + H+ | lysosome | 3.1.1.13 | V3C99_014168 | -
Steryl-ester acylhydrolase | cholesterol-ester-11,14,17-eico + H2O → (11Z,14Z,17Z)-eicosatrienoic acid + cholesterol + H+ | lysosome | 3.1.1.13 | V3C99_014168 | -
Steryl-ester acylhydrolase | cholesterol-ester-11,14-eicosa + H2O → (11Z,14Z)-eicosadienoic acid + cholesterol + H+ | lysosome | 3.1.1.13 | V3C99_014168 | -
Steryl-ester acylhydrolase | cholesterol-ester-11-docose + H2O → cholesterol + cis-cetoleic acid + H+ | lysosome | 3.1.1.13 | V3C99_014168 | -
Steryl-ester acylhydrolase | cholesterol-ester-11-eico + H2O → cholesterol + cis-gondoic acid + H+ | lysosome | 3.1.1.13 | V3C99_014168 | -
Steryl-ester acylhydrolase | cholesterol-ester-12,15,18,21-tetracosa + H2O → 12,15,18,21-tetracosatetraenoic acid + cholesterol + H+ | lysosome | 3.1.1.13 | V3C99_014168 | -
Steryl-ester acylhydrolase | cholesterol-ester-13,16,19-doco + H2O → 13,16,19-docosatrienoic acid + cholesterol + H+ | lysosome | 3.1.1.13 | V3C99_014168 | -
Steryl-ester acylhydrolase | cholesterol-ester-13,16-docosa + H2O → (13Z,16Z)-docosadienoic acid + cholesterol + H+ | lysosome | 3.1.1.13 | V3C99_014168 | -
Steryl-ester acylhydrolase | cholesterol-ester-13-docose + H2O → cholesterol + cis-erucic acid + H+ | lysosome | 3.1.1.13 | V3C99_014168 | -
Steryl-ester acylhydrolase | cholesterol-ester-13-eicose + H2O → (13Z)-eicosenoic acid + cholesterol + H+ | lysosome | 3.1.1.13 | V3C99_014168 | -
Steryl-ester acylhydrolase | cholesterol-ester-13-octade + H2O → (13Z)-octadecenoic acid + cholesterol + H+ | lysosome | 3.1.1.13 | V3C99_014168 | -
Steryl-ester acylhydrolase | cholesterol-ester-15-tetra + H2O → cholesterol + H+ + nervonic acid | lysosome | 3.1.1.13 | V3C99_014168 | -
Steryl-ester acylhydrolase | cholesterol-ester-4,7,10,13,16,19-doco + H2O → cholesterol + DHA + H+ | lysosome | 3.1.1.13 | V3C99_014168 | -
Steryl-ester acylhydrolase | cholesterol-ester-4,7,10,13,16-docosa + H2O → (4Z,7Z,10Z,13Z,16Z)-DPA + cholesterol + H+ | lysosome | 3.1.1.13 | V3C99_014168 | -
Steryl-ester acylhydrolase | cholesterol-ester-5,8,11,14,17-eico + H2O → cholesterol + EPA + H+ | lysosome | 3.1.1.13 | V3C99_014168 | -
Steryl-ester acylhydrolase | cholesterol-ester-5,8,11-eico + H2O → cholesterol + H+ + mead acid | lysosome | 3.1.1.13 | V3C99_014168 | -
Steryl-ester acylhydrolase | cholesterol-ester-5-tetra + H2O → cholesterol + H+ + physeteric acid | lysosome | 3.1.1.13 | V3C99_014168 | -
Steryl-ester acylhydrolase | cholesterol-ester-6,9,12,15,18,21-tetra + H2O → (6Z,9Z,12Z,15Z,18Z,21Z)-THA + cholesterol + H+ | lysosome | 3.1.1.13 | V3C99_014168 | -
Steryl-ester acylhydrolase | cholesterol-ester-6,9,12,15,18-tetraco + H2O → (6Z,9Z,12Z,15Z,18Z)-TPA + cholesterol + H+ | lysosome | 3.1.1.13 | V3C99_014168 | -
Steryl-ester acylhydrolase | cholesterol-ester-6,9,12,15-octa + H2O → cholesterol + H+ + stearidonic acid | lysosome | 3.1.1.13 | V3C99_014168 | -
Steryl-ester acylhydrolase | cholesterol-ester-6,9-octa + H2O → (6Z,9Z)-octadecadienoic acid + cholesterol + H+ | lysosome | 3.1.1.13 | V3C99_014168 | -
Steryl-ester acylhydrolase | cholesterol-ester-7,10,13,16,19-docosa + H2O → cholesterol + DPA + H+ | lysosome | 3.1.1.13 | V3C99_014168 | -
Steryl-ester acylhydrolase | cholesterol-ester-7,10,13,16-docosa + H2O → adrenic acid + cholesterol + H+ | lysosome | 3.1.1.13 | V3C99_014168 | -
Steryl-ester acylhydrolase | cholesterol-ester-7-hexa + H2O → 7-palmitoleic acid + cholesterol + H+ | lysosome | 3.1.1.13 | V3C99_014168 | -
Steryl-ester acylhydrolase | cholesterol-ester-7-octade + H2O → (7Z)-octadecenoic acid + cholesterol + H+ | lysosome | 3.1.1.13 | V3C99_014168 | -
Steryl-ester acylhydrolase | cholesterol-ester-7-tetrade + H2O → (7Z)-tetradecenoic acid + cholesterol + H+ | lysosome | 3.1.1.13 | V3C99_014168 | -
Steryl-ester acylhydrolase | cholesterol-ester-8,11,14,17-eico + H2O → cholesterol + H+ + omega-3-arachidonic acid | lysosome | 3.1.1.13 | V3C99_014168 | -
Steryl-ester acylhydrolase | cholesterol-ester-8,11-eico + H2O → 8,11-eicosadienoic acid + cholesterol + H+ | lysosome | 3.1.1.13 | V3C99_014168 | -
Steryl-ester acylhydrolase | cholesterol-ester-9,12,15,18,21-tetra + H2O → (9Z,12Z,15Z,18Z,21Z)-TPA + cholesterol + H+ | lysosome | 3.1.1.13 | V3C99_014168 | -
Steryl-ester acylhydrolase | cholesterol-ester-9,12,15,18-tetraco + H2O → (9Z,12Z,15Z,18Z)-TTA + cholesterol + H+ | lysosome | 3.1.1.13 | V3C99_014168 | -
Steryl-ester acylhydrolase | cholesterol-ester-9-eicose + H2O → 9-eicosenoic acid + cholesterol + H+ | lysosome | 3.1.1.13 | V3C99_014168 | -
Steryl-ester acylhydrolase | cholesterol-ester-9-heptade + H2O → 9-heptadecylenic acid + cholesterol + H+ | lysosome | 3.1.1.13 | V3C99_014168 | -
Steryl-ester acylhydrolase | cholesterol-ester-9-octa + H2O → cholesterol + elaidate + H+ | lysosome | 3.1.1.13 | V3C99_014168 | -
Steryl-ester acylhydrolase | cholesterol-ester-9-tetrade + H2O → (9E)-tetradecenoic acid + cholesterol + H+ | lysosome | 3.1.1.13 | V3C99_014168 | -
Steryl-ester acylhydrolase | cholesterol-ester-arach + H2O → arachidonate + cholesterol + H+ | lysosome | 3.1.1.13 | V3C99_014168 | -
Steryl-ester acylhydrolase | cholesterol-ester-cis-vac + H2O → cholesterol + cis-vaccenic acid + H+ | lysosome | 3.1.1.13 | V3C99_014168 | -
Steryl-ester acylhydrolase | cholesterol-ester-dihomo-gamma + H2O → cholesterol + dihomo-gamma-linolenate + H+ | lysosome | 3.1.1.13 | V3C99_014168 | -
Steryl-ester acylhydrolase | cholesterol-ester-docosa + H2O → behenic acid + cholesterol + H+ | lysosome | 3.1.1.13 | V3C99_014168 | -
Steryl-ester acylhydrolase | cholesterol-ester-eico + H2O → cholesterol + eicosanoate + H+ | lysosome | 3.1.1.13 | V3C99_014168 | -
Steryl-ester acylhydrolase | cholesterol-ester-gamma-lin + H2O → cholesterol + gamma-linolenate + H+ | lysosome | 3.1.1.13 | V3C99_014168 | -
Steryl-ester acylhydrolase | cholesterol-ester-heneico + H2O → cholesterol + H+ + heneicosanoic acid | lysosome | 3.1.1.13 | V3C99_014168 | -
Steryl-ester acylhydrolase | cholesterol-ester-hepta + H2O → cholesterol + H+ + margaric acid | lysosome | 3.1.1.13 | V3C99_014168 | -
Steryl-ester acylhydrolase | cholesterol-ester-hexacosa + H2O → cerotic acid + cholesterol + H+ | lysosome | 3.1.1.13 | V3C99_014168 | -
Steryl-ester acylhydrolase | cholesterol-ester-hexecose + H2O → cholesterol + H+ + ximenic acid | lysosome | 3.1.1.13 | V3C99_014168 | -
Steryl-ester acylhydrolase | cholesterol-ester-laur + H2O → cholesterol + H+ + lauric acid | lysosome | 3.1.1.13 | V3C99_014168 | -
Steryl-ester acylhydrolase | cholesterol-ester-lin + H2O → cholesterol + H+ + linoleate | lysosome | 3.1.1.13 | V3C99_014168 | -
Steryl-ester acylhydrolase | cholesterol-ester-linolen + H2O → cholesterol + H+ + linolenate | lysosome | 3.1.1.13 | V3C99_014168 | -
Steryl-ester acylhydrolase | cholesterol-ester-myrist + H2O → cholesterol + H+ + myristic acid | lysosome | 3.1.1.13 | V3C99_014168 | -
MAR03622 | cholesterol-ester plasma pool ⇌ 0.0001 cholesterol-ester-10,13,16,19-docosa + 0.0001 cholesterol-ester-10,13,16-docosa + 0.0001 cholesterol-ester-10-hepta + 0.0001 cholesterol-ester-11,14,17-eico + 0.0001 cholesterol-ester-11,14-eicosa + 0.0001 cholesterol-ester-11-docose + 0.0001 cholesterol-ester-11-eico + 0.0001 cholesterol-ester-12,15,18,21-tetracosa + 0.0001 cholesterol-ester-13,16,19-doco + 0.0001 cholesterol-ester-13,16-docosa + 0.0001 cholesterol-ester-13-docose + 0.0001 cholesterol-ester-13-eicose + 0.0001 cholesterol-ester-13-octade + 0.0001 cholesterol-ester-15-tetra + 0.0041 cholesterol-ester-4,7,10,13,16,19-doco + 0.0001 cholesterol-ester-4,7,10,13,16-docosa + 0.0071 cholesterol-ester-5,8,11,14,17-eico + 0.0001 cholesterol-ester-5,8,11-eico + 0.0001 cholesterol-ester-5-tetra + 0.0001 cholesterol-ester-6,9,12,15,18,21-tetra + 0.0001 cholesterol-ester-6,9,12,15,18-tetraco + 0.0001 cholesterol-ester-6,9,12,15-octa + 0.0001 cholesterol-ester-6,9-octa + 0.0001 cholesterol-ester-7,10,13,16,19-docosa + 0.0001 cholesterol-ester-7,10,13,16-docosa + 0.0406 cholesterol-ester-7-hexa + 0.0001 cholesterol-ester-7-octade + 0.0001 cholesterol-ester-7-tetrade + 0.0001 cholesterol-ester-8,11,14,17-eico + 0.0001 cholesterol-ester-8,11-eico + 0.0001 cholesterol-ester-9,12,15,18,21-tetra + 0.0001 cholesterol-ester-9,12,15,18-tetraco + 0.0001 cholesterol-ester-9-eicose + 0.0001 cholesterol-ester-9-heptade + 0.0001 cholesterol-ester-9-octa + 0.0001 cholesterol-ester-9-tetrade + 0.0518 cholesterol-ester-arach + 0.0001 cholesterol-ester-cis-vac + 0.005 cholesterol-ester-dihomo-gamma + 0.0001 cholesterol-ester-docosa + 0.0001 cholesterol-ester-eico + 0.0001 cholesterol-ester-gamma-lin + 0.0001 cholesterol-ester-heneico + 0.0001 cholesterol-ester-hepta + 0.0001 cholesterol-ester-hexacosa + 0.0001 cholesterol-ester-hexecose + 0.0001 cholesterol-ester-laur + 0.5254 cholesterol-ester-lin + 0.0061 cholesterol-ester-linolen + 0.0081 cholesterol-ester-myrist + 0.0001 cholesterol-ester-nanode + 0.1958 cholesterol-ester-ol + 0.138 cholesterol-ester-palm + 0.0001 cholesterol-ester-palmn + 0.0001 cholesterol-ester-penta + 0.0132 cholesterol-ester-stea + 0.0001 cholesterol-ester-tetraco + 0.0001 cholesterol-ester-trico + 0.0001 cholesterol-ester-tridec | endoplasmic reticulum | - | - | -
Steryl-ester acylhydrolase | cholesterol-ester-10,13,16,19-docosa + H2O → 10,13,16,19-docosatetraenoic acid + cholesterol + H+ | endoplasmic reticulum | 3.1.1.13 | V3C99_014168 | -
Acyl-CoA:cholesterol O-acyltransferase | cholesterol + lauroyl-CoA → cholesterol-ester-laur + CoA | endoplasmic reticulum | 2.3.1.26 | V3C99_004758 | -
Steryl-ester acylhydrolase | cholesterol-ester-laur + H2O → cholesterol + H+ + lauric acid | endoplasmic reticulum | 3.1.1.13 | V3C99_014168 | -
Acyl-CoA:cholesterol O-acyltransferase | cholesterol + tridecanoyl-CoA → cholesterol-ester-tridec + CoA | endoplasmic reticulum | 2.3.1.26 | V3C99_004758 | -
Steryl-ester acylhydrolase | cholesterol-ester-tridec + H2O → cholesterol + H+ + tridecylic acid | endoplasmic reticulum | 3.1.1.13 | V3C99_014168 | -
Acyl-CoA:cholesterol O-acyltransferase | cholesterol + myristoyl-CoA → cholesterol-ester-myrist + CoA | endoplasmic reticulum | 2.3.1.26 | V3C99_004758 | -
Steryl-ester acylhydrolase | cholesterol-ester-myrist + H2O → cholesterol + H+ + myristic acid | endoplasmic reticulum | 3.1.1.13 | V3C99_014168 | -
Acyl-CoA:cholesterol O-acyltransferase | (9E)-tetradecenoyl-CoA + cholesterol → cholesterol-ester-9-tetrade + CoA | endoplasmic reticulum | 2.3.1.26 | V3C99_004758 | -
Steryl-ester acylhydrolase | cholesterol-ester-9-tetrade + H2O → (9E)-tetradecenoic acid + cholesterol + H+ | endoplasmic reticulum | 3.1.1.13 | V3C99_014168 | -
Acyl-CoA:cholesterol O-acyltransferase | (7Z)-tetradecenoyl-CoA + cholesterol → cholesterol-ester-7-tetrade + CoA | endoplasmic reticulum | 2.3.1.26 | V3C99_004758 | -
Steryl-ester acylhydrolase | cholesterol-ester-7-tetrade + H2O → (7Z)-tetradecenoic acid + cholesterol + H+ | endoplasmic reticulum | 3.1.1.13 | V3C99_014168 | -
Acyl-CoA:cholesterol O-acyltransferase | 5-tetradecenoyl-CoA + cholesterol → cholesterol-ester-5-tetra + CoA | endoplasmic reticulum | 2.3.1.26 | V3C99_004758 | -
Steryl-ester acylhydrolase | cholesterol-ester-5-tetra + H2O → cholesterol + H+ + physeteric acid | endoplasmic reticulum | 3.1.1.13 | V3C99_014168 | -
Acyl-CoA:cholesterol O-acyltransferase | cholesterol + pentadecanoyl-CoA → cholesterol-ester-penta + CoA | endoplasmic reticulum | 2.3.1.26 | V3C99_004758 | -
Steryl-ester acylhydrolase | cholesterol-ester-penta + H2O → cholesterol + H+ + pentadecylic acid | endoplasmic reticulum | 3.1.1.13 | V3C99_014168 | -
Acyl-CoA:cholesterol O-acyltransferase | cholesterol + palmitoyl-CoA → cholesterol-ester-palm + CoA | endoplasmic reticulum | 2.3.1.26 | V3C99_004758 | -
Steryl-ester acylhydrolase | cholesterol-ester-palm + H2O → cholesterol + H+ + palmitate | endoplasmic reticulum | 3.1.1.13 | V3C99_014168 | -
Acyl-CoA:cholesterol O-acyltransferase | 7-hexadecenoyl-CoA + cholesterol → cholesterol-ester-7-hexa + CoA | endoplasmic reticulum | 2.3.1.26 | V3C99_004758 | -
Steryl-ester acylhydrolase | cholesterol-ester-7-hexa + H2O → 7-palmitoleic acid + cholesterol + H+ | endoplasmic reticulum | 3.1.1.13 | V3C99_014168 | -
Acyl-CoA:cholesterol O-acyltransferase | cholesterol + palmitoleoyl-CoA → cholesterol-ester-palmn + CoA | endoplasmic reticulum | 2.3.1.26 | V3C99_004758 | -
Steryl-ester acylhydrolase | cholesterol-ester-palmn + H2O → cholesterol + H+ + palmitolate | endoplasmic reticulum | 3.1.1.13 | V3C99_014168 | -
Acyl-CoA:cholesterol O-acyltransferase | cholesterol + heptadecanoyl-CoA → cholesterol-ester-hepta + CoA | endoplasmic reticulum | 2.3.1.26 | V3C99_004758 | -
Steryl-ester acylhydrolase | cholesterol-ester-hepta + H2O → cholesterol + H+ + margaric acid | endoplasmic reticulum | 3.1.1.13 | V3C99_014168 | -
Acyl-CoA:cholesterol O-acyltransferase | (10Z)-heptadecenoyl-CoA + cholesterol → cholesterol-ester-10-hepta + CoA | endoplasmic reticulum | 2.3.1.26 | V3C99_004758 | -
Steryl-ester acylhydrolase | cholesterol-ester-10-hepta + H2O → (10Z)-heptadecenoic acid + cholesterol + H+ | endoplasmic reticulum | 3.1.1.13 | V3C99_014168 | -
Acyl-CoA:cholesterol O-acyltransferase | 9-heptadecenoyl-CoA + cholesterol → cholesterol-ester-9-heptade + CoA | endoplasmic reticulum | 2.3.1.26 | V3C99_004758 | -
Steryl-ester acylhydrolase | cholesterol-ester-9-heptade + H2O → 9-heptadecylenic acid + cholesterol + H+ | endoplasmic reticulum | 3.1.1.13 | V3C99_014168 | -
Acyl-CoA:cholesterol O-acyltransferase | cholesterol + stearoyl-CoA → cholesterol-ester-stea + CoA | endoplasmic reticulum | 2.3.1.26 | V3C99_004758 | -
Steryl-ester acylhydrolase | cholesterol-ester-stea + H2O → cholesterol + H+ + stearate | endoplasmic reticulum | 3.1.1.13 | V3C99_014168 | -
Acyl-CoA:cholesterol O-acyltransferase | (13Z)-octadecenoyl-CoA + cholesterol → cholesterol-ester-13-octade + CoA | endoplasmic reticulum | 2.3.1.26 | V3C99_004758 | -
Steryl-ester acylhydrolase | cholesterol-ester-13-octade + H2O → (13Z)-octadecenoic acid + cholesterol + H+ | endoplasmic reticulum | 3.1.1.13 | V3C99_014168 | -
Acyl-CoA:cholesterol O-acyltransferase | cholesterol + cis-vaccenoyl-CoA → cholesterol-ester-cis-vac + CoA | endoplasmic reticulum | 2.3.1.26 | V3C99_004758 | -
Steryl-ester acylhydrolase | cholesterol-ester-cis-vac + H2O → cholesterol + cis-vaccenic acid + H+ | endoplasmic reticulum | 3.1.1.13 | V3C99_014168 | -
Acyl-CoA:cholesterol O-acyltransferase | cholesterol + oleoyl-CoA → cholesterol-ester-ol + CoA | endoplasmic reticulum | 2.3.1.26 | V3C99_004758 | -
Steryl-ester acylhydrolase | cholesterol-ester-ol + H2O → cholesterol + H+ + oleate | endoplasmic reticulum | 3.1.1.13 | V3C99_014168 | -
Acyl-CoA:cholesterol O-acyltransferase | (9E)-octadecenoyl-CoA + cholesterol → cholesterol-ester-9-octa + CoA | endoplasmic reticulum | 2.3.1.26 | V3C99_004758 | -
Steryl-ester acylhydrolase | cholesterol-ester-9-octa + H2O → cholesterol + elaidate + H+ | endoplasmic reticulum | 3.1.1.13 | V3C99_014168 | -
Acyl-CoA:cholesterol O-acyltransferase | (7Z)-octadecenoyl-CoA + cholesterol → cholesterol-ester-7-octade + CoA | endoplasmic reticulum | 2.3.1.26 | V3C99_004758 | -
Steryl-ester acylhydrolase | cholesterol-ester-7-octade + H2O → (7Z)-octadecenoic acid + cholesterol + H+ | endoplasmic reticulum | 3.1.1.13 | V3C99_014168 | -
Acyl-CoA:cholesterol O-acyltransferase | (6Z,9Z)-octadecadienoyl-CoA + cholesterol → cholesterol-ester-6,9-octa + CoA | endoplasmic reticulum | 2.3.1.26 | V3C99_004758 | -
Steryl-ester acylhydrolase | cholesterol-ester-6,9-octa + H2O → (6Z,9Z)-octadecadienoic acid + cholesterol + H+ | endoplasmic reticulum | 3.1.1.13 | V3C99_014168 | -
Acyl-CoA:cholesterol O-acyltransferase | cholesterol + nonadecanoyl-CoA → cholesterol-ester-nanode + CoA | endoplasmic reticulum | 2.3.1.26 | V3C99_004758 | -
Steryl-ester acylhydrolase | cholesterol-ester-nanode + H2O → cholesterol + H+ + nonadecylic acid | endoplasmic reticulum | 3.1.1.13 | V3C99_014168 | -
Acyl-CoA:cholesterol O-acyltransferase | cholesterol + eicosanoyl-CoA → cholesterol-ester-eico + CoA | endoplasmic reticulum | 2.3.1.26 | V3C99_004758 | -
Steryl-ester acylhydrolase | cholesterol-ester-eico + H2O → cholesterol + eicosanoate + H+ | endoplasmic reticulum | 3.1.1.13 | V3C99_014168 | -
Acyl-CoA:cholesterol O-acyltransferase | (13Z)-eicosenoyl-CoA + cholesterol → cholesterol-ester-13-eicose + CoA | endoplasmic reticulum | 2.3.1.26 | V3C99_004758 | -
Steryl-ester acylhydrolase | cholesterol-ester-13-eicose + H2O → (13Z)-eicosenoic acid + cholesterol + H+ | endoplasmic reticulum | 3.1.1.13 | V3C99_014168 | -
Acyl-CoA:cholesterol O-acyltransferase | (11Z)-eicosenoyl-CoA + cholesterol → cholesterol-ester-11-eico + CoA | endoplasmic reticulum | 2.3.1.26 | V3C99_004758 | -
Steryl-ester acylhydrolase | cholesterol-ester-11-eico + H2O → cholesterol + cis-gondoic acid + H+ | endoplasmic reticulum | 3.1.1.13 | V3C99_014168 | -
Acyl-CoA:cholesterol O-acyltransferase | 9-eicosenoyl-CoA + cholesterol → cholesterol-ester-9-eicose + CoA | endoplasmic reticulum | 2.3.1.26 | V3C99_004758 | -
Steryl-ester acylhydrolase | cholesterol-ester-9-eicose + H2O → 9-eicosenoic acid + cholesterol + H+ | endoplasmic reticulum | 3.1.1.13 | V3C99_014168 | -
Acyl-CoA:cholesterol O-acyltransferase | (8Z,11Z)-eicosadienoyl-CoA + cholesterol → cholesterol-ester-8,11-eico + CoA | endoplasmic reticulum | 2.3.1.26 | V3C99_004758 | -
Steryl-ester acylhydrolase | cholesterol-ester-8,11-eico + H2O → 8,11-eicosadienoic acid + cholesterol + H+ | endoplasmic reticulum | 3.1.1.13 | V3C99_014168 | -
Acyl-CoA:cholesterol O-acyltransferase | (5Z,8Z,11Z)-eicosatrienoyl-CoA + cholesterol → cholesterol-ester-5,8,11-eico + CoA | endoplasmic reticulum | 2.3.1.26 | V3C99_004758 | -
Steryl-ester acylhydrolase | cholesterol-ester-5,8,11-eico + H2O → cholesterol + H+ + mead acid | endoplasmic reticulum | 3.1.1.13 | V3C99_014168 | -
Acyl-CoA:cholesterol O-acyltransferase | cholesterol + heneicosanoyl-CoA → cholesterol-ester-heneico + CoA | endoplasmic reticulum | 2.3.1.26 | V3C99_004758 | -
Steryl-ester acylhydrolase | cholesterol-ester-heneico + H2O → cholesterol + H+ + heneicosanoic acid | endoplasmic reticulum | 3.1.1.13 | V3C99_014168 | -
Acyl-CoA:cholesterol O-acyltransferase | cholesterol + docosanoyl-CoA → cholesterol-ester-docosa + CoA | endoplasmic reticulum | 2.3.1.26 | V3C99_004758 | -
Steryl-ester acylhydrolase | cholesterol-ester-docosa + H2O → behenic acid + cholesterol + H+ | endoplasmic reticulum | 3.1.1.13 | V3C99_014168 | -
Acyl-CoA:cholesterol O-acyltransferase | (13Z)-docosenoyl-CoA + cholesterol → cholesterol-ester-13-docose + CoA | endoplasmic reticulum | 2.3.1.26 | V3C99_004758 | -
Steryl-ester acylhydrolase | cholesterol-ester-13-docose + H2O → cholesterol + cis-erucic acid + H+ | endoplasmic reticulum | 3.1.1.13 | V3C99_014168 | -
Acyl-CoA:cholesterol O-acyltransferase | (11Z)-docosenoyl-CoA + cholesterol → cholesterol-ester-11-docose + CoA | endoplasmic reticulum | 2.3.1.26 | V3C99_004758 | -
Steryl-ester acylhydrolase | cholesterol-ester-11-docose + H2O → cholesterol + cis-cetoleic acid + H+ | endoplasmic reticulum | 3.1.1.13 | V3C99_014168 | -
Acyl-CoA:cholesterol O-acyltransferase | cholesterol + tricosanoyl-CoA → cholesterol-ester-trico + CoA | endoplasmic reticulum | 2.3.1.26 | V3C99_004758 | -
Steryl-ester acylhydrolase | cholesterol-ester-trico + H2O → cholesterol + H+ + tricosanoic acid | endoplasmic reticulum | 3.1.1.13 | V3C99_014168 | -
Acyl-CoA:cholesterol O-acyltransferase | cholesterol + tetracosanoyl-CoA → cholesterol-ester-tetraco + CoA | endoplasmic reticulum | 2.3.1.26 | V3C99_004758 | -
Steryl-ester acylhydrolase | cholesterol-ester-tetraco + H2O → cholesterol + H+ + lignocerate | endoplasmic reticulum | 3.1.1.13 | V3C99_014168 | -
Acyl-CoA:cholesterol O-acyltransferase | (15Z)-tetracosenoyl-CoA + cholesterol → cholesterol-ester-15-tetra + CoA | endoplasmic reticulum | 2.3.1.26 | V3C99_004758 | -
Steryl-ester acylhydrolase | cholesterol-ester-15-tetra + H2O → cholesterol + H+ + nervonic acid | endoplasmic reticulum | 3.1.1.13 | V3C99_014168 | -
Acyl-CoA:cholesterol O-acyltransferase | cholesterol + hexacosanoyl-CoA → cholesterol-ester-hexacosa + CoA | endoplasmic reticulum | 2.3.1.26 | V3C99_004758 | -
Steryl-ester acylhydrolase | cholesterol-ester-hexacosa + H2O → cerotic acid + cholesterol + H+ | endoplasmic reticulum | 3.1.1.13 | V3C99_014168 | -
Acyl-CoA:cholesterol O-acyltransferase | cholesterol + hexacosenoyl-CoA → cholesterol-ester-hexecose + CoA | endoplasmic reticulum | 2.3.1.26 | V3C99_004758 | -
Steryl-ester acylhydrolase | cholesterol-ester-hexecose + H2O → cholesterol + H+ + ximenic acid | endoplasmic reticulum | 3.1.1.13 | V3C99_014168 | -
Acyl-CoA:cholesterol O-acyltransferase | cholesterol + linolenoyl-CoA → cholesterol-ester-linolen + CoA | endoplasmic reticulum | 2.3.1.26 | V3C99_004758 | -
Steryl-ester acylhydrolase | cholesterol-ester-linolen + H2O → cholesterol + H+ + linolenate | endoplasmic reticulum | 3.1.1.13 | V3C99_014168 | -
Acyl-CoA:cholesterol O-acyltransferase | (6Z,9Z,12Z,15Z)-octadecatetraenoyl-CoA + cholesterol → cholesterol-ester-6,9,12,15-octa + CoA | endoplasmic reticulum | 2.3.1.26 | V3C99_004758 | -
Steryl-ester acylhydrolase | cholesterol-ester-6,9,12,15-octa + H2O → cholesterol + H+ + stearidonic acid | endoplasmic reticulum | 3.1.1.13 | V3C99_014168 | -
Acyl-CoA:cholesterol O-acyltransferase | (8Z,11Z,14Z,17Z)-eicosatetraenoyl-CoA + cholesterol → cholesterol-ester-8,11,14,17-eico + CoA | endoplasmic reticulum | 2.3.1.26 | V3C99_004758 | -
Steryl-ester acylhydrolase | cholesterol-ester-8,11,14,17-eico + H2O → cholesterol + H+ + omega-3-arachidonic acid | endoplasmic reticulum | 3.1.1.13 | V3C99_014168 | -
Acyl-CoA:cholesterol O-acyltransferase | (5Z,8Z,11Z,14Z,17Z)-eicosapentaenoyl-CoA + cholesterol → cholesterol-ester-5,8,11,14,17-eico + CoA | endoplasmic reticulum | 2.3.1.26 | V3C99_004758 | -
Steryl-ester acylhydrolase | cholesterol-ester-5,8,11,14,17-eico + H2O → cholesterol + EPA + H+ | endoplasmic reticulum | 3.1.1.13 | V3C99_014168 | -
Acyl-CoA:cholesterol O-acyltransferase | (7Z,10Z,13Z,16Z,19Z)-docosapentaenoyl-CoA + cholesterol → cholesterol-ester-7,10,13,16,19-docosa + CoA | endoplasmic reticulum | 2.3.1.26 | V3C99_004758 | -
Steryl-ester acylhydrolase | cholesterol-ester-7,10,13,16,19-docosa + H2O → cholesterol + DPA + H+ | endoplasmic reticulum | 3.1.1.13 | V3C99_014168 | -
Acyl-CoA:cholesterol O-acyltransferase | (9Z,12Z,15Z,18Z,21Z)-tetracosapentaenoyl-CoA + cholesterol → cholesterol-ester-9,12,15,18,21-tetra + CoA | endoplasmic reticulum | 2.3.1.26 | V3C99_004758 | -
Steryl-ester acylhydrolase | cholesterol-ester-9,12,15,18,21-tetra + H2O → (9Z,12Z,15Z,18Z,21Z)-TPA + cholesterol + H+ | endoplasmic reticulum | 3.1.1.13 | V3C99_014168 | -
Acyl-CoA:cholesterol O-acyltransferase | (6Z,9Z,12Z,15Z,18Z,21Z)-tetracosahexaenoyl-CoA + cholesterol → cholesterol-ester-6,9,12,15,18,21-tetra + CoA | endoplasmic reticulum | 2.3.1.26 | V3C99_004758 | -
Steryl-ester acylhydrolase | cholesterol-ester-6,9,12,15,18,21-tetra + H2O → (6Z,9Z,12Z,15Z,18Z,21Z)-THA + cholesterol + H+ | endoplasmic reticulum | 3.1.1.13 | V3C99_014168 | -
Acyl-CoA:cholesterol O-acyltransferase | (4Z,7Z,10Z,13Z,16Z,19Z)-docosahexaenoyl-CoA + cholesterol → cholesterol-ester-4,7,10,13,16,19-doco + CoA | endoplasmic reticulum | 2.3.1.26 | V3C99_004758 | -
Steryl-ester acylhydrolase | cholesterol-ester-4,7,10,13,16,19-doco + H2O → cholesterol + DHA + H+ | endoplasmic reticulum | 3.1.1.13 | V3C99_014168 | -
Acyl-CoA:cholesterol O-acyltransferase | (11Z,14Z,17Z)-eicosatrienoyl-CoA + cholesterol → cholesterol-ester-11,14,17-eico + CoA | endoplasmic reticulum | 2.3.1.26 | V3C99_004758 | -
Steryl-ester acylhydrolase | cholesterol-ester-11,14,17-eico + H2O → (11Z,14Z,17Z)-eicosatrienoic acid + cholesterol + H+ | endoplasmic reticulum | 3.1.1.13 | V3C99_014168 | -
Acyl-CoA:cholesterol O-acyltransferase | 13,16,19-docosatrienoyl-CoA + cholesterol → cholesterol-ester-13,16,19-doco + CoA | endoplasmic reticulum | 2.3.1.26 | V3C99_004758 | -
Steryl-ester acylhydrolase | cholesterol-ester-13,16,19-doco + H2O → 13,16,19-docosatrienoic acid + cholesterol + H+ | endoplasmic reticulum | 3.1.1.13 | V3C99_014168 | -
Acyl-CoA:cholesterol O-acyltransferase | 10,13,16,19-docosatetraenoyl-CoA + cholesterol → cholesterol-ester-10,13,16,19-docosa + CoA | endoplasmic reticulum | 2.3.1.26 | V3C99_004758 | -
Acyl-CoA:cholesterol O-acyltransferase | 12,15,18,21-tetracosatetraenoyl-CoA + cholesterol → cholesterol-ester-12,15,18,21-tetracosa + CoA | endoplasmic reticulum | 2.3.1.26 | V3C99_004758 | -
Steryl-ester acylhydrolase | cholesterol-ester-12,15,18,21-tetracosa + H2O → 12,15,18,21-tetracosatetraenoic acid + cholesterol + H+ | endoplasmic reticulum | 3.1.1.13 | V3C99_014168 | -
Acyl-CoA:cholesterol O-acyltransferase | cholesterol + linoleoyl-CoA → cholesterol-ester-lin + CoA | endoplasmic reticulum | 2.3.1.26 | V3C99_004758 | -
Steryl-ester acylhydrolase | cholesterol-ester-lin + H2O → cholesterol + H+ + linoleate | endoplasmic reticulum | 3.1.1.13 | V3C99_014168 | -
Acyl-CoA:cholesterol O-acyltransferase | cholesterol + gamma-linolenoyl-CoA → cholesterol-ester-gamma-lin + CoA | endoplasmic reticulum | 2.3.1.26 | V3C99_004758 | -
Steryl-ester acylhydrolase | cholesterol-ester-gamma-lin + H2O → cholesterol + gamma-linolenate + H+ | endoplasmic reticulum | 3.1.1.13 | V3C99_014168 | -
Acyl-CoA:cholesterol O-acyltransferase | cholesterol + dihomo-gamma-linolenoyl-CoA → cholesterol-ester-dihomo-gamma + CoA | endoplasmic reticulum | 2.3.1.26 | V3C99_004758 | -
Steryl-ester acylhydrolase | cholesterol-ester-dihomo-gamma + H2O → cholesterol + dihomo-gamma-linolenate + H+ | endoplasmic reticulum | 3.1.1.13 | V3C99_014168 | -
Acyl-CoA:cholesterol O-acyltransferase | arachidonyl-CoA + cholesterol → cholesterol-ester-arach + CoA | endoplasmic reticulum | 2.3.1.26 | V3C99_004758 | -
Steryl-ester acylhydrolase | cholesterol-ester-arach + H2O → arachidonate + cholesterol + H+ | endoplasmic reticulum | 3.1.1.13 | V3C99_014168 | -
Acyl-CoA:cholesterol O-acyltransferase | (7Z,10Z,13Z,16Z)-docosatetraenoyl-CoA + cholesterol → cholesterol-ester-7,10,13,16-docosa + CoA | endoplasmic reticulum | 2.3.1.26 | V3C99_004758 | -
Steryl-ester acylhydrolase | cholesterol-ester-7,10,13,16-docosa + H2O → adrenic acid + cholesterol + H+ | endoplasmic reticulum | 3.1.1.13 | V3C99_014168 | -
Acyl-CoA:cholesterol O-acyltransferase | (9Z,12Z,15Z,18Z)-tetracosatetraenoyl-CoA + cholesterol → cholesterol-ester-9,12,15,18-tetraco + CoA | endoplasmic reticulum | 2.3.1.26 | V3C99_004758 | -
Steryl-ester acylhydrolase | cholesterol-ester-9,12,15,18-tetraco + H2O → (9Z,12Z,15Z,18Z)-TTA + cholesterol + H+ | endoplasmic reticulum | 3.1.1.13 | V3C99_014168 | -
Acyl-CoA:cholesterol O-acyltransferase | (6Z,9Z,12Z,15Z,18Z)-tetracosapentaenoyl-CoA + cholesterol → cholesterol-ester-6,9,12,15,18-tetraco + CoA | endoplasmic reticulum | 2.3.1.26 | V3C99_004758 | -
Steryl-ester acylhydrolase | cholesterol-ester-6,9,12,15,18-tetraco + H2O → (6Z,9Z,12Z,15Z,18Z)-TPA + cholesterol + H+ | endoplasmic reticulum | 3.1.1.13 | V3C99_014168 | -
Acyl-CoA:cholesterol O-acyltransferase | (4Z,7Z,10Z,13Z,16Z)-docosapentaenoyl-CoA + cholesterol → cholesterol-ester-4,7,10,13,16-docosa + CoA | endoplasmic reticulum | 2.3.1.26 | V3C99_004758 | -
Steryl-ester acylhydrolase | cholesterol-ester-4,7,10,13,16-docosa + H2O → (4Z,7Z,10Z,13Z,16Z)-DPA + cholesterol + H+ | endoplasmic reticulum | 3.1.1.13 | V3C99_014168 | -
Acyl-CoA:cholesterol O-acyltransferase | (11Z,14Z)-eicosadienoyl-CoA + cholesterol → cholesterol-ester-11,14-eicosa + CoA | endoplasmic reticulum | 2.3.1.26 | V3C99_004758 | -
Steryl-ester acylhydrolase | cholesterol-ester-11,14-eicosa + H2O → (11Z,14Z)-eicosadienoic acid + cholesterol + H+ | endoplasmic reticulum | 3.1.1.13 | V3C99_014168 | -
Acyl-CoA:cholesterol O-acyltransferase | (13Z,16Z)-docosadienoyl-CoA + cholesterol → cholesterol-ester-13,16-docosa + CoA | endoplasmic reticulum | 2.3.1.26 | V3C99_004758 | -
Steryl-ester acylhydrolase | cholesterol-ester-13,16-docosa + H2O → (13Z,16Z)-docosadienoic acid + cholesterol + H+ | endoplasmic reticulum | 3.1.1.13 | V3C99_014168 | -
Acyl-CoA:cholesterol O-acyltransferase | 10,13,16-docosatrienoyl-CoA + cholesterol → cholesterol-ester-10,13,16-docosa + CoA | endoplasmic reticulum | 2.3.1.26 | V3C99_004758 | -
Steryl-ester acylhydrolase | cholesterol-ester-10,13,16-docosa + H2O → 10,13,16-docosatriynoic acid + cholesterol + H+ | endoplasmic reticulum | 3.1.1.13 | V3C99_014168 | -
Steryl-ester acylhydrolase | cholesterol-ester-tridec + H2O → cholesterol + H+ + tridecylic acid | lysosome | 3.1.1.13 | V3C99_014168 | -
Steryl-ester acylhydrolase | cholesterol-ester-penta + H2O → cholesterol + H+ + pentadecylic acid | lysosome | 3.1.1.13 | V3C99_014168 | -
Steryl-ester acylhydrolase | cholesterol-ester-palm + H2O → cholesterol + H+ + palmitate | lysosome | 3.1.1.13 | V3C99_014168 | -
Steryl-ester acylhydrolase | cholesterol-ester-palmn + H2O → cholesterol + H+ + palmitolate | lysosome | 3.1.1.13 | V3C99_014168 | -
Steryl-ester acylhydrolase | cholesterol-ester-stea + H2O → cholesterol + H+ + stearate | lysosome | 3.1.1.13 | V3C99_014168 | -
Steryl-ester acylhydrolase | cholesterol-ester-ol + H2O → cholesterol + H+ + oleate | lysosome | 3.1.1.13 | V3C99_014168 | -
Steryl-ester acylhydrolase | cholesterol-ester-nanode + H2O → cholesterol + H+ + nonadecylic acid | lysosome | 3.1.1.13 | V3C99_014168 | -
Steryl-ester acylhydrolase | cholesterol-ester-trico + H2O → cholesterol + H+ + tricosanoic acid | lysosome | 3.1.1.13 | V3C99_014168 | -
Steryl-ester acylhydrolase | cholesterol-ester-tetraco + H2O → cholesterol + H+ + lignocerate | lysosome | 3.1.1.13 | V3C99_014168 | -